AMP biosynthesis via de novo pathway in Parolsenella catena

Class: Purine metabolism. Proteins placed by automatic annotation (unreviewed entries).

Sub-pathway: AMP from IMP
Step 1 of 2: adenylosuccinate synthase (EC 6.3.4.4). Genes: purA (Pcatena_00190, A0A3G9K4L1)
  IMP + L-aspartate + GTP = N(6)-(1,2-dicarboxyethyl)-AMP + GDP + phosphate + 2 H(+) [RHEA:15753]
Step 2 of 2: adenylosuccinate lyase (EC 4.3.2.2). Genes: purB (Pcatena_15630, A0A3G9K350)
  N(6)-(1,2-dicarboxyethyl)-AMP = fumarate + AMP [RHEA:16853]
  (2S)-2-[5-amino-1-(5-phospho-beta-D-ribosyl)imidazole-4-carboxamido]succinate = 5-amino-1-(5-phospho-beta-D-ribosyl)imidazole-4-carboxamide + fumarate [RHEA:23920]
